Organism: Leptospirillum ferriphilum YSK. Proteins placed by automatic annotation (unreviewed entries).

Sub-pathway: L-tryptophan from chorismate
Step 2 of 5: anthranilate phosphoribosyltransferase (EC 2.4.2.18). Genes: trpD (Y981_09905, A0A059XVM5)
  N-(5-phospho-beta-D-ribosyl)anthranilate + diphosphate = 5-phospho-alpha-D-ribose 1-diphosphate + anthranilate [RHEA:11768]
Step 3 of 5: phosphoribosylanthranilate isomerase (EC 5.3.1.24). Genes: trpF (Y981_09895, A0A059Y065)
  N-(5-phospho-beta-D-ribosyl)anthranilate = 1-(2-carboxyphenylamino)-1-deoxy-D-ribulose 5-phosphate [RHEA:21540]
Step 4 of 5: indole-3-glycerol-phosphate synthase (EC 4.1.1.48). Genes: trpC (Y981_09900, A0A059Y0F3)
  1-(2-carboxyphenylamino)-1-deoxy-D-ribulose 5-phosphate + H(+) = (1S,2R)-1-C-(indol-3-yl)glycerol 3-phosphate + CO2 + H2O [RHEA:23476]
Step 5 of 5: tryptophan synthase (EC 4.2.1.20). Genes: trpA (Y981_09885, A0A059XQS6), trpB (Y981_09890, A0A059XV14)
  (1S,2R)-1-C-(indol-3-yl)glycerol 3-phosphate + L-serine = D-glyceraldehyde 3-phosphate + L-tryptophan + H2O [RHEA:10532]

Pathway: L-tryptophan biosynthesis (amino-acid biosynthesis) in Leptospirillum ferriphilum YSK.
